1D-myo-inositol hexakisphosphate biosynthesis III (Spirodela polyrrhiza)

Organism: Arabidopsis thaliana Ler
Source: LerCyc enzyme list, placed on PMN pathways by enzyme name (computationally predicted pathway/genome database)

Identifier: PWY-4661
Synonyms: lipid-independent phytic acid biosynthesis; lipid-independent InsP6 biosynthesis; lipid-independent phytate biosynthesis; hexakisphosphate biosynthesis (lipid-independent); phytate biosynthesis
Pathway class: Phytate Biosynthesis
Linked pathways: myo-inositol -> myo-inositol biosynthesis
Evidence in the reference record: computational

Summary (from the reference record of this pathway):
General Information: Phytate (phytic acid) is the most abundant myo-inositol phosphate (hexakisphosphate) in plant cells. Phytate serves as a storage form of myo-inositol, phosphate and mineral nutrients for utilization during seed germination and seedling growth. It is deposited within single-membrane storage organelles referred to as protein bodies and is usually present as mixed complexes with minerals (K+, Mg2+, Ca2+, Fe2+, Zn2+) known as phytin [PMID 11590064, 8744268]. Up to 80% of the total seed phosphorus is stored in phytin [PMID 15700415]. Although phytate is found in large quantities in seeds, it is also present in other plant tissues and organs such as pollen, roots, tuber and turions (for review see [PMID 14568069]). The potential of phytate to form very stable complexes with mineral and proteins confers upon this molecule its notorious antinutritional properties. Humans and monogastric animals lack the hydrolytic phytases in their digestive tract. Therefore, the high concentrations of phytate in food grains and its ability to chelate mineral cations compromise mineral absorption. Undigested phytate in animal waste also contributes to eutrophication and environmental phosphorus pollution [PMID 11590064, 11906835]. Currently, little is known of the biosynthesis of phytate. There appears to be several routes of synthesis: a lipid-dependent route which uses Ins(1,4,5)P3 produced from phosphatidylinositol 4,5-biphosphate hydrolysis by phospholipase C, and a lipid-independent route relying on the phosphorylation of myo-inositol or Ins(3)P. This Pathway in Plants: To date the biosynthesis of phytate following this pathway has only been fully reported in the aquatic monocotyledonous plant Spirodela polyrhiza [PMID 8660287] and differs from that reported in the slime mould Dictyostelium discoideum (which goes via Ins(3,4,5)P3 instead of Ins(3,4,6)P3 in this pathway). The sequence of conversions from Ins(3)P1 to phytate has been evidenced by feeding radiolabeled inositol phosphates to Spirodela polyrhiza. No enzymes are available for this organism. Several enzymes have been characterized in maize where this pathway is likely to occur [PMID 15237968, 12586875, 15918884]. Ins(3)P1 can be obtained from two different routes: the conversion of glucose-6-phosphate or myo-inositol. The first reaction is performed by an Ins(3)P1 synthase (MIPS) [PMID 15237968]. The second reaction is catalyzed by a myo-inositol kinase [PMID 15918884]. The enzymes allowing the conversion of Ins(3)P1 to phytate in this pathway have not been characterized in great detail as yet. However a myo-inositol polyphosphate kinase has been detected in maize which phosphorylates Ins(3,4,5,6)P4. Unfortunately, the exact nature of the kinase activity of this enzyme is not yet know as the reaction product have not been characterized [PMID 12586875].

Reaction steps:
1. D-glucopyranose 6-phosphate => 1D-myo-inositol 3-monophosphate (EC 5.5.1.4; MYO-INOSITOL-1-PHOSPHATE-SYNTHASE-RXN)
   enzyme: inositol-3-phosphate synthase, encoded by GENE-AXX17_AT2G17790, GENE-AXX17_AT5G09800, GENE-AXX17_AT4G45210
2. myo-inositol + ATP => H+ + 1D-myo-inositol 3-monophosphate + ADP (EC 2.7.1.64; MYO-INOSITOL-1-KINASE-RXN)
   enzyme: myo-inositol 3-kinase, encoded by GENE-AXX17_AT5G58120
3. 1D-myo-inositol 3-monophosphate + ATP => H+ + D-myo-inositol (3,4)-bisphosphate + ADP (RXN-7202)
   no enzyme is linked to this step in the database
   follows step 1
4. D-myo-inositol (3,4)-bisphosphate + ATP => H+ + D-myo-inositol (3,4,6)-trisphosphate + ADP (RXN-7203)
   no enzyme is linked to this step in the database
5. D-myo-inositol (3,4,6)-trisphosphate + ATP => H+ + D-myo-inositol (3,4,5,6)-tetrakisphosphate + ADP (RXN-7204)
   no enzyme is linked to this step in the database
6. D-myo-inositol (3,4,5,6)-tetrakisphosphate + ATP => H+ + D-myo-inositol 1,3,4,5,6-pentakisphosphate + ADP (EC 2.7.1.134; 2.7.1.134-RXN)
   enzyme: inositol-tetrakisphosphate 1-kinase, encoded by GENE-AXX17_AT4G09230, GENE-AXX17_AT5G16400, GENE-AXX17_AT4G38600
7. ATP + D-myo-inositol 1,3,4,5,6-pentakisphosphate => ADP + phytate + H+ (EC 2.7.1.158; RXN-7163)
   enzyme: inositol-1,3,4,5,6-pentakisphosphate 2-kinase, encoded by GENE-AXX17_AT1G52550, GENE-AXX17_AT1G23180, GENE-AXX17_AT5G40720

Genes (10): GENE-AXX17_AT2G17790, GENE-AXX17_AT5G09800, GENE-AXX17_AT4G45210, GENE-AXX17_AT5G58120, GENE-AXX17_AT4G09230, GENE-AXX17_AT5G16400, GENE-AXX17_AT4G38600, GENE-AXX17_AT1G52550, GENE-AXX17_AT1G23180, GENE-AXX17_AT5G40720
